Polyketide sugar unit biosynthesis - Xanthomonas fragariae
KEGG pathway xfr00523
Organism: Xanthomonas fragariae (Prokaryotes > Bacteria > other Gammaproteobacteria > Xanthomonas)
Genes are placed on KEGG's reference pathway by orthology. The organism may not use every step.
Class: Metabolism > Metabolism of terpenoids and polyketides

[dTDP-L-Rha biosynthesis, Glc-1P => dTDP-L-Rha (module M00793, complete in this genome)]
1. D-Glucose 1-phosphate => dTDP-glucose. dTTP + D-Glucose 1-phosphate <=> Diphosphate + dTDP-glucose (R02328, EC 2.7.7.24). Catalysed by glucose-1-phosphate thymidylyltransferase: BER92_15605.
2. dTDP-glucose => dTDP-4-oxo-6-deoxy-D-glucose. dTDP-glucose <=> dTDP-4-oxo-6-deoxy-D-glucose + H2O (R06513, EC 4.2.1.46). Catalysed by dTDP-glucose 4,6-dehydratase: BER92_15610.
3. dTDP-4-oxo-6-deoxy-D-glucose <=> dTDP-4-dehydro-beta-L-rhamnose (R06514, EC 5.1.3.13). Catalysed by dTDP-4-dehydrorhamnose 3,5-epimerase: BER92_15600.
4. dTDP-4-dehydro-beta-L-rhamnose => dTDP-L-rhamnose. dTDP-L-rhamnose + NADP+ <=> dTDP-4-dehydro-beta-L-rhamnose + NADPH + H+ (R02777, EC 1.1.1.133). Catalysed by dTDP-4-dehydrorhamnose reductase: BER92_15595.

[Compounds on the reference map, across all species]
D-Glucose 1-phosphate; dTDP-4-dehydro-beta-L-rhamnose; dTDP-glucose; dTDP-6-deoxy-beta-L-talose; dTDP-L-rhamnose; dTDP-4-amino-4,6-dideoxy-D-glucose; dTDP-D-glucuronate; dTDP-3,4-dioxo-2,6-dideoxy-D-glucose; dTDP-D-fucose; dTDP-4-dimethylamino-4,6-dideoxy-5-C-methyl-D-allose; dTDP-4-oxo-5-C-methyl-L-rhamnose; dTDP-4-amino-4,6-dideoxy-5-C-methyl-D-allose; dTDP-4-oxo-6-deoxy-D-glucose; dTDP-3-oxo-6-deoxy-D-glucose; dTDP-3-oxo-4,6-dideoxy-D-glucose; dTDP-3-amino-3,4,6-trideoxy-D-glucose; dTDP-D-desosamine; dTDP-6-deoxy-D-allose; dTDP-3-methyl-4-oxo-2,6-dideoxy-L-allose; dTDP-L-mycarose; Maltol; dTDP-L-megosamine; dTDP-L-olivose; dTDP-L-oleandrose; dTDP-4-oxo-2,6-dideoxy-D-glucose; dTDP-3-amino-3,6-dideoxy-D-glucose; dTDP-4-oxo-6-deoxy-D-allose; dTDP-4-oxo-2,6-dideoxy-L-mannose; dTDP-4-oxo-2,6-dideoxy-D-allose; dTDP-D-mycaminose; dTDP-3-amino-2,3,6-trideoxy-4-keto-D-glucose; dTDP-5-dimethyl-L-lyxose; dTDP-3-oxo-2,6-dideoxy-D-glucose; dTDP-2,6-dideoxy-D-kanosamine; dTDP-D-angolosamine; dTDP-4-oxo-2,3,6-trideoxy-D-glucose; dTDP-4-amino-2,3,4,6-tetradeoxy-D-glucose; dTDP-D-forosamine; dTDP-3-methyl-4-oxo-2,6-dideoxy-D-glucose; dTDP-3-amino-3,6-dideoxy-alpha-D-galactopyranose; dTDP-3-dimethylamino-3,6-dideoxy-alpha-D-galactopyranose; dTDP-3-dehydro-6-deoxy-alpha-D-galactopyranose; dTDP-3-acetamido-3,6-dideoxy-alpha-D-galactopyranose; dTDP-alpha-D-fucofuranose; dTDP-3-O-methyl-4-oxo-2,6-dideoxy-L-mannose; dTDP-3-N,N-dimethylamino-2,3,6-trideoxy-4-keto-D-glucose; dTDP-3-N,N-dimethylamino-4-oxo-2,3,6-trideoxy-L-allose; dTDP-4-hydroxyamino-4,6-dideoxy-alpha-D-glucose; dTDP-4-deoxy-4-thio-alpha-D-digitoxose; dTDP-3-O-methyl-beta-L-rhamnose; dTDP-4-oxo-alpha-D-xylose; dTDP-4-oxo-2-deoxy-alpha-D-pentos-2-ene; dTDP-4-oxo-2-deoxy-beta-L-xylose; dTDP-4-amino-2,4-dideoxy-beta-L-xylose; dTDP-4-methylamino-2,4-dideoxy-beta-L-xylose; dTDP-4-ethylamino-3-O-methyl-2,4-dideoxy-L-threo-pentopyranose; dTDP-3-methyl-4-oxo-alpha-D-ribopyranose; dTDP-madurosamine

[Modules complete in this genome]
  dTDP-L-Rha biosynthesis, Glc-1P => dTDP-L-Rha (M00793)

[Related pathways]
  Novobiocin biosynthesis; Amino sugar and nucleotide sugar metabolism; Streptomycin biosynthesis
